Taurine and hypotaurine metabolism - Paenalkalicoccus suaedae
KEGG pathway psua00430
Organism: Paenalkalicoccus suaedae (Prokaryotes > Bacteria > Bacilli > Paenalkalicoccus)
Projected from a reference pathway through KEGG orthologs, so not all of it need apply to this organism.
Class: Metabolism > Metabolism of other amino acids

Phosphate acetyltransferase-acetate kinase pathway, acetyl-CoA => acetate (module M00579, complete in this genome):
Step 1: Acetyl-CoA <=> Acetyl phosphate. Acetyl-CoA + Orthophosphate <=> CoA + Acetyl phosphate (R00230, EC 2.3.1.8). Catalysed by phosphate acetyltransferase: pta (FLK61_40255).
Step 2: Acetyl phosphate <=> Acetate. ATP + Acetate <=> ADP + Acetyl phosphate (R00315, EC 2.7.2.1). Catalysed by acetate kinase: FLK61_35935.

Further reactions:
L-Glutamate => 2-Oxoglutarate. L-Glutamate + NAD+ + H2O <=> 2-Oxoglutarate + Ammonia + NADH + H+ (R00243, EC 1.4.1.2). Catalysed by glutamate dehydrogenase: FLK61_30590.
Taurine => 5-L-Glutamyl-taurine. (5-L-Glutamyl)-peptide + Taurine <=> Peptide + 5-L-Glutamyl-taurine (R01687, EC 2.3.2.2). Catalysed by gamma-glutamyltranspeptidase / glutathione hydrolase: FLK61_25345, FLK61_27105, FLK61_28130.
L-Alanine <=> Pyruvate. L-Alanine + NAD+ + H2O <=> Pyruvate + Ammonia + NADH + H+ (R00396, EC 1.4.1.1). Catalysed by alanine dehydrogenase: ald (FLK61_34700).

Modules complete in this genome:
Phosphate acetyltransferase-acetate kinase pathway, acetyl-CoA => acetate (M00579)
